One carbon pool by folate - Haloterrigena turkmenica
KEGG pathway htu00670
Organism: Haloterrigena turkmenica (Prokaryotes > Archaea > Methanobacteriota > Haloterrigena)
The steps and any description are KEGG's general ones. This genome's genes are matched to them by orthology.
Class: Metabolism > Metabolism of cofactors and vitamins

C1-unit interconversion, prokaryotes (module M00140, partly present):
Step 1: Tetrahydrofolate <=> 5,10-Methylenetetrahydrofolate. 5,10-Methylenetetrahydrofolate + Glycine + H2O <=> Tetrahydrofolate + L-Serine (R00945, EC 2.1.2.1). Catalysed by glycine hydroxymethyltransferase: Htur_1701, Htur_4145, Htur_4749.
Step 2: 5,10-Methylenetetrahydrofolate <=> 5,10-Methenyltetrahydrofolate. 5,10-Methylenetetrahydrofolate + NADP+ <=> 5,10-Methenyltetrahydrofolate + NADPH (R01220, EC 1.5.1.5). Catalysed by methylenetetrahydrofolate dehydrogenase (NADP+) / methenyltetrahydrofolate cyclohydrolase: Htur_1699, Htur_4705.
Step 3: 5,10-Methenyltetrahydrofolate <=> 10-Formyltetrahydrofolate. 5,10-Methenyltetrahydrofolate + H2O <=> 10-Formyltetrahydrofolate + H+ (R01655, EC 3.5.4.9). Catalysed by methylenetetrahydrofolate dehydrogenase (NADP+) / methenyltetrahydrofolate cyclohydrolase: Htur_1699, Htur_4705.
Step 4: 10-Formyltetrahydrofolate <=> Tetrahydrofolate. Reaction R00943. No gene is listed for this step.

Further reactions:
- Tetrahydrofolate <=> 5,10-Methylenetetrahydrofolate. [Protein]-S8-aminomethyldihydrolipoyllysine + Tetrahydrofolate <=> Dihydrolipoylprotein + 5,10-Methylenetetrahydrofolate + Ammonia (R04125, EC 2.1.2.10). Catalysed by glycine cleavage system T protein (aminomethyltransferase): Htur_3469, Htur_2054, Htur_4141.
- 5,10-Methylenetetrahydrofolate <=> Dihydrofolate. dUMP + 5,10-Methylenetetrahydrofolate <=> Dihydrofolate + dTMP (R02101, EC 2.1.1.45). Catalysed by thymidylate synthase: Htur_1682.
- Dihydrofolate <=> Tetrahydrofolate. Tetrahydrofolate + NAD+ <=> Dihydrofolate + NADH + H+ (R00936, EC 1.5.1.3). Catalysed by dihydrofolate reductase: Htur_1681.
- Dihydrofolate <=> Tetrahydrofolate. Tetrahydrofolate + NADP+ <=> Dihydrofolate + NADPH + H+ (R00939, EC 1.5.1.3). Catalysed by dihydrofolate reductase: Htur_1681.
- 5,10-Methenyltetrahydrofolate => Folinic acid. Folinic acid <=> 5,10-Methenyltetrahydrofolate + H2O (R02300, EC 2.1.2.10). Catalysed by glycine cleavage system T protein (aminomethyltransferase): Htur_3469, Htur_2054, Htur_4141.
- Folinic acid => 5,10-Methenyltetrahydrofolate. ATP + Folinic acid + H+ <=> ADP + Orthophosphate + 5,10-Methenyltetrahydrofolate (R02301, EC 6.3.3.2). Catalysed by 5-formyltetrahydrofolate cyclo-ligase: Htur_0763.
- 5,10-Methenyltetrahydrofolate => Tetrahydrofolate. 5'-Phosphoribosylglycinamide + 5,10-Methenyltetrahydrofolate + H2O <=> 5'-Phosphoribosyl-N-formylglycinamide + Tetrahydrofolate (R04326, EC 2.1.2.2). Catalysed by phosphoribosylglycinamide/phosphoribosylaminoimidazolecarboxamide formyltransferase: Htur_0785.
- 10-Formyltetrahydrofolate => Tetrahydrofolate. 10-Formyltetrahydrofolate + H2O <=> Formate + Tetrahydrofolate (R00944, EC 3.5.1.10). Catalysed by formyltetrahydrofolate deformylase: Htur_0654, Htur_4711.
- 10-Formyltetrahydrofolate => Tetrahydrofolate. L-Methionyl-tRNA + 10-Formyltetrahydrofolate <=> Tetrahydrofolate + N-Formylmethionyl-tRNA (R03940, EC 2.1.2.9). Catalysed by methionyl-tRNA formyltransferase: Htur_0712.
- 10-Formyltetrahydrofolate <=> Tetrahydrofolate. 10-Formyltetrahydrofolate + 5'-Phosphoribosylglycinamide <=> Tetrahydrofolate + 5'-Phosphoribosyl-N-formylglycinamide (R04325, EC 2.1.2.2). Catalysed by phosphoribosylglycinamide/phosphoribosylaminoimidazolecarboxamide formyltransferase: Htur_0785.
- 10-Formyltetrahydrofolate <=> Tetrahydrofolate. 10-Formyltetrahydrofolate + 1-(5'-Phosphoribosyl)-5-amino-4-imidazolecarboxamide <=> Tetrahydrofolate + 1-(5'-Phosphoribosyl)-5-formamido-4-imidazolecarboxamide (R04560, EC 2.1.2.3). Catalysed by phosphoribosylglycinamide/phosphoribosylaminoimidazolecarboxamide formyltransferase: Htur_0785.
- Folate => Tetrahydrofolate. Tetrahydrofolate + 2 NAD+ <=> Folate + 2 NADH + 2 H+ (R00937, EC 1.5.1.3). Catalysed by dihydrofolate reductase: Htur_1681.
- Folate => Tetrahydrofolate. Tetrahydrofolate + 2 NADP+ <=> Folate + 2 NADPH + 2 H+ (R00940, EC 1.5.1.3). Catalysed by dihydrofolate reductase: Htur_1681.
- Folate <=> Dihydrofolate. Dihydrofolate + NAD+ <=> Folate + NADH + H+ (R02235, EC 1.5.1.3). Catalysed by dihydrofolate reductase: Htur_1681.
- Folate <=> Dihydrofolate. Dihydrofolate + NADP+ <=> Folate + NADPH + H+ (R02236, EC 1.5.1.3). Catalysed by dihydrofolate reductase: Htur_1681.

Modules complete in this genome:
- Glycine cleavage system (M00621)
